Tetrahydrofolate interconversion in Paracoccus sigandri

Class: One-carbon metabolism. Proteins placed by automatic annotation (unreviewed entries).

Member: glycine hydroxymethyltransferase (EC 2.1.2.1); D-alanine 2-hydroxymethyltransferase (EC 2.1.2.7). Genes: glyA (D3P05_18760, A0A418ZZJ2), glyA (D3P05_09585, A0A419A7L1), glyA (D3P05_04985, A0A419A9X1)
  (6R)-5,10-methylene-5,6,7,8-tetrahydrofolate + glycine + H2O = (6S)-5,6,7,8-tetrahydrofolate + L-serine [RHEA:15481]
  (6R)-5,10-methylene-5,6,7,8-tetrahydrofolate + D-alanine + H2O = 2-methylserine + (6S)-5,6,7,8-tetrahydrofolate [RHEA:10064]
Member: methylenetetrahydrofolate reductase (NADH) (EC 1.5.1.54); methylenetetrahydrofolate reductase [NAD(P)H] (EC 1.5.1.20). Genes: metF (D3P05_12975, A0A419A5E5)
  (6S)-5-methyl-5,6,7,8-tetrahydrofolate + NAD(+) = (6R)-5,10-methylene-5,6,7,8-tetrahydrofolate + NADH + H(+) [RHEA:19821]
Member: formate--tetrahydrofolate ligase (EC 6.3.4.3). Genes: fhs (D3P05_09780, A0A419A7V0)
  (6S)-5,6,7,8-tetrahydrofolate + formate + ATP = (6R)-10-formyltetrahydrofolate + ADP + phosphate [RHEA:20221]
Member: methenyltetrahydrofolate cyclohydrolase (EC 3.5.4.9); methylenetetrahydrofolate dehydrogenase (NADP(+)) (EC 1.5.1.5). Genes: folD (D3P05_13760, A0A419A504), folD (D3P05_05060, A0A419A9N7), folD (D3P05_02175, A0A419ABJ0)
  (6R)-5,10-methenyltetrahydrofolate + H2O = (6R)-10-formyltetrahydrofolate + H(+) [RHEA:23700]
  (6R)-5,10-methylene-5,6,7,8-tetrahydrofolate + NADP(+) = (6R)-5,10-methenyltetrahydrofolate + NADPH [RHEA:22812]
